RNA biosynthesis > RNA polymerase II-dependent transcription > transcription co-activation > SAGA complex > component CHR5
Punica granatum, MapMan bin assignment (PLAZA 5.0)

Identifier: 15.3.4.3.4
Parent bin: RNA biosynthesis > RNA polymerase II-dependent transcription > transcription co-activation > SAGA complex

Genes assigned to this bin (1):
- PGR119G1457
